Organism: Malus domestica
Source: MapMan bin assignment (PLAZA 5.0)

Genes assigned to this bin (2):
- MD06G1113200
- MD14G1134300

MapMan bin: Protein biosynthesis > translation initiation > Pre-Initiation Complex (PIC) module > eIF2 Met-tRNA binding factor activity > eIF2-alpha kinase regulator (GCN20)
Identifier: 17.4.1.2.7
Parent bin: Protein biosynthesis > translation initiation > Pre-Initiation Complex (PIC) module > eIF2 Met-tRNA binding factor activity
